K4BL32
Organism: Solanum lycopersicum

Receptors in cell-cell communication lists:
1. K4CRZ6: listed by PlantPhoneDB; from orthologs
2. K4D6K5: listed by PlantPhoneDB; from orthologs